Organism: Clostridium luticellarii. Proteins placed by automatic annotation (unreviewed entries).

Sub-pathway: XMP from IMP
Step 1 of 1: IMP dehydrogenase (EC 1.1.1.205). Genes: guaB_1 (CLLU_01120, A0A2T0BSR9)
  IMP + NAD(+) + H2O = XMP + NADH + H(+) [RHEA:11708]

Pathway: XMP biosynthesis via de novo pathway (purine metabolism) in Clostridium luticellarii.
